Organism: Syntrophaceticus schinkii. Proteins placed by automatic annotation (unreviewed entries).

Sub-pathway: D-glyceraldehyde 3-phosphate and acetaldehyde from 2-deoxy-alpha-D-ribose 1-phosphate
Step 2 of 2: deoxyribose-phosphate aldolase (EC 4.1.2.4). Genes: deoC (SSCH_30030, A0A0B7MLT7)
  2-deoxy-D-ribose 5-phosphate = D-glyceraldehyde 3-phosphate + acetaldehyde [RHEA:12821]

Pathway: 2-deoxy-D-ribose 1-phosphate degradation (carbohydrate degradation) in Syntrophaceticus schinkii.
